One subsystem of Gut microbiome atlas model msp_1838, a genome-scale metabolic model of unclassified Fusobacterium (metagenomic species pangenome msp_1838): 11 reactions.
The model file names no subsystems; reactions are grouped by the subsystem or pathway that their identifiers have in BiGG, VMH, KEGG or MetaCyc, so a group may be only a fragment of its pathway.

1. 1-Deoxy-D-xylulose-5-phosphate pyruvate-lyase (carboxylating), EC 2.2.1.7
   Pyruvate + H+ + Glyceraldehyde3-phosphate => CO2 + 1-deoxy-D-xylulose5-phosphate  (cytosol)

2. L-cysteine:[ThiI] sulfurtransferase, EC 2.8.1.7
   L-Cysteine + C15811 <=> L-Alanine + C15812  (cytosol)

3. Thiamin diphosphate phosphohydrolase, EC 3.6.1.15
   H2O + TPP => Phosphate + H+ + Thiamine phosphate  (cytosol)

4. thiamin phosphatase, extracellular, EC 3.1.3.-, 3.1.3.2
   H2O + Thiamine phosphate => Phosphate + H+ + Thiamin  (cytosol)

5. ATP:thiamin pyrophosphotransferase, EC 2.7.6.2
   ATP + Thiamin => AMP + TPP  (cytosol)

6. ATP:thiamin pyrophosphotransferase, EC 2.7.4.15, 2.7.6.2
   ATP + TPP <=> ADP + Thiamin triphosphate  (cytosol)

7. Thiamin hydrolase, EC 3.5.99.2
   H2O + Thiamin => H+ + Toxopyrimidine + 4-Methyl-5--2-hydroxyethyl-thiazole  (cytosol)

8. ATP:4-amino-5-hydroxymethyl-2-methylpyrimidine 5-phosphotransferase, EC 2.7.1.49
   ATP + Toxopyrimidine => ADP + 4-Amino-5-phosphomethyl-2-methylpyrimidine  (cytosol)

9. ATP:4-amino-2-methyl-5-phosphomethylpyrimidine phosphotransferase, EC 2.7.4.7
   ATP + 4-Amino-5-phosphomethyl-2-methylpyrimidine <=> ADP + 4-Amino-2-methyl-5-diphosphomethylpyrimidine  (cytosol)

10. 2-Methyl-4-amino-5-hydroxymethylpyrimidine-diphosphate:4-methyl-5-, EC 2.5.1.3
   H+ + 4-Methyl-5--2-phosphoethyl-thiazole + 4-Amino-2-methyl-5-diphosphomethylpyrimidine <=> PPi + Thiamine phosphate  (cytosol)

11. ATP:4-methyl-5-(2-hydroxyethyl)-thiazole 2-phosphotransferase, EC 2.7.1.50
   ATP + 4-Methyl-5--2-hydroxyethyl-thiazole => ADP + 4-Methyl-5--2-phosphoethyl-thiazole  (cytosol)

Subsystem: Thiamine metabolism